# Photosynthesis > photophosphorylation > photosystem II > repair and reassembly cycle > assembly factor (HHL1)

Organism: Avicennia marina
Source: MapMan bin assignment (PLAZA 5.0)

Genes assigned to this bin (1):
- MSTRG.7966

Identifier: 1.1.1.4.6
Parent bin: Photosynthesis > photophosphorylation > photosystem II > repair and reassembly cycle
